LPS lipid A biosynthesis in Thermoanaerobacter wiegelii Rt8.B1

Class: Bacterial outer membrane biogenesis. Proteins placed by automatic annotation (unreviewed entries).

Member: glucosamine-1-phosphate N-acetyltransferase (EC 2.3.1.157); UDP-N-acetylglucosamine diphosphorylase (EC 2.7.7.23). Genes: glmU (Thewi_2578, G2MU76)
  alpha-D-glucosamine 1-phosphate + acetyl-CoA = N-acetyl-alpha-D-glucosamine 1-phosphate + CoA + H(+) [RHEA:13725]
  N-acetyl-alpha-D-glucosamine 1-phosphate + UTP + H(+) = UDP-N-acetyl-alpha-D-glucosamine + diphosphate [RHEA:13509]
